Organism: Mycena sanguinolenta. Proteins placed by automatic annotation (unreviewed entries).

Sub-pathway: lanosterol from farnesyl diphosphate
Step 1 of 3: squalene synthase (EC 2.5.1.21). Genes: MSAN_00242800 (A0A8H6ZFS2)
  2 (2E,6E)-farnesyl diphosphate + NADH + H(+) = squalene + 2 diphosphate + NAD(+) [RHEA:32299]
  2 (2E,6E)-farnesyl diphosphate + NADPH + H(+) = squalene + 2 diphosphate + NADP(+) [RHEA:32295]
Step 2 of 3: squalene monooxygenase (EC 1.14.14.17). Genes: MSAN_00793500 (A0A8H7D9K0)
  squalene + reduced [NADPH--hemoprotein reductase] + O2 = (S)-2,3-epoxysqualene + oxidized [NADPH--hemoprotein reductase] + H2O + H(+) [RHEA:25282]

Pathway: lanosterol biosynthesis (terpene metabolism) in Mycena sanguinolenta.
